A KEGG organism pathway
Organism: Melitaea cinxia (Glanville fritillary) (Eukaryotes > Animals > Insects > Lepidoptera)
The steps and any description are KEGG's general ones. This genome's genes are matched to them by orthology.

## Reactions
CDP-choline => Phosphatidylcholine. CDP-choline + 1,2-Diacyl-sn-glycerol <=> CMP + Phosphatidylcholine (R01321, EC 2.7.8.2). Catalysed by choline/ethanolamine phosphotransferase: bbc (123669993).
CDP-ethanolamine => Phosphatidylethanolamine. CDP-ethanolamine + 1,2-Diacyl-sn-glycerol <=> CMP + Phosphatidylethanolamine (R02057, EC 2.7.8.1). Catalysed by choline/ethanolamine phosphotransferase: bbc.
Phosphatidate => 1,2-Diacyl-sn-glycerol. Phosphatidate + H2O <=> 1,2-Diacyl-sn-glycerol + Orthophosphate (R02239, EC 3.1.3.4). Catalysed by phospholipid phosphatase: 123661492, 123661622, 123661627, 123661747, 123661780, 123661879; phosphatidate phosphatase LPIN: Lpin (123656080); diacylglycerol diphosphate phosphatase / phosphatidate phosphatase: 123667175.
1,2-Diacyl-sn-glycerol => Phosphatidate. ATP + 1,2-Diacyl-sn-glycerol <=> ADP + Phosphatidate (R02240, EC 2.7.1.107). Catalysed by diacylglycerol kinase (ATP): Dgkepsilon (123657339), 123657991, 123662919, Dgk (123667830), rdgA (123670123).
sn-Glycerol 3-phosphate <=> Glycerone phosphate. sn-Glycerol 3-phosphate + NAD+ <=> Glycerone phosphate + NADH + H+ (R00842, EC 1.1.1.8). Catalysed by glycerol-3-phosphate dehydrogenase (NAD+): Gpdh1 (123655274).
Glycerone phosphate => Acylglycerone phosphate. Acyl-CoA + Glycerone phosphate <=> CoA + Acylglycerone phosphate (R01013, EC 2.3.1.42). Catalysed by glyceronephosphate O-acyltransferase: Dhap-at (123662089).
1-Acyl-sn-glycerol 3-phosphate => Phosphatidate. Phosphatidate + CoA <=> 1-Acyl-sn-glycerol 3-phosphate + Acyl-CoA (R02241, EC 2.3.1.51). Catalysed by lysophosphatidate acyltransferase: 123661706, 123661718, 123661740, 123665245, 123665258, 123665268, Agpat1 (123665731); lysocardiolipin and lysophospholipid acyltransferase: 123658422; lysophospholipid acyltransferase 1/2: oys (123657013); lysophosphatidic acid acyltransferase / lysophosphatidylinositol acyltransferase: 123654602.
sn-Glycerol 3-phosphate <=> Glycerone phosphate. sn-Glycerol 3-phosphate + FAD <=> Glycerone phosphate + FADH2 (R00848, EC 1.1.5.3). Catalysed by glycerol-3-phosphate dehydrogenase: Gpo1 (123669612).
sn-Glycerol 3-phosphate => 1-Acyl-sn-glycerol 3-phosphate. sn-Glycerol 3-phosphate + Acyl-CoA <=> 1-Acyl-sn-glycerol 3-phosphate + CoA (R00851, EC 2.3.1.15). Catalysed by glycerol-3-phosphate O-acyltransferase 1/2: mino (123665291); glycerol-3-phosphate O-acyltransferase 3/4: Gpat4 (123667046).
Phosphatidylethanolamine => Ethanolamine phosphate + 1,2-Diacyl-sn-glycerol. Phosphatidylethanolamine + H2O <=> 1,2-Diacyl-sn-glycerol + Ethanolamine phosphate (R02052, EC 3.1.4.62). Catalysed by ceramide phosphoethanolamine synthase / phosphatidylethanolamine phospholipase C: SMSr (123654387).
1-Acyl-sn-glycero-3-phosphoethanolamine => Phosphatidylethanolamine. Phosphatidylethanolamine + CoA <=> 1-Acyl-sn-glycero-3-phosphoethanolamine + Acyl-CoA (R04480, EC 2.3.1.23). Catalysed by lysophospholipid acyltransferase 1/2: oys.
Monolysocardiolipin => Cardiolipin. Acyl-CoA + Monolysocardiolipin <=> CoA + Cardiolipin (R09037, EC 2.3.1.-). Catalysed by lysocardiolipin and lysophospholipid acyltransferase: 123658422.
1-Acylglycerophosphoinositol => 1-Phosphatidyl-D-myo-inositol. Acyl-CoA + 1-Acylglycerophosphoinositol <=> CoA + 1-Phosphatidyl-D-myo-inositol (R09034, EC 2.3.1.-). Catalysed by lysocardiolipin and lysophospholipid acyltransferase: 123658422; lysophosphatidic acid acyltransferase / lysophosphatidylinositol acyltransferase: 123654602.
1-Acyl-sn-glycero-3-phosphoserine => Phosphatidylserine. Acyl-CoA + 1-Acyl-sn-glycero-3-phosphoserine <=> CoA + Phosphatidylserine (R09035, EC 2.3.1.-). Catalysed by lysophospholipid acyltransferase 1/2: oys.
1-Acyl-sn-glycero-3-phosphoglycerol => Phosphatidylglycerol. Acyl-CoA + 1-Acyl-sn-glycero-3-phosphoglycerol <=> CoA + Phosphatidylglycerol (R09036, EC 2.3.1.-). Catalysed by lysocardiolipin and lysophospholipid acyltransferase: 123658422.

This pathway is Glycerophospholipid metabolism - Melitaea cinxia (Glanville fritillary).
KEGG pathway mcix00564
Class: Metabolism > Lipid metabolism

## Modules complete in this genome
Phosphatidylcholine (PC) biosynthesis, choline => PC (M00090)
Phosphatidylethanolamine (PE) biosynthesis, ethanolamine => PE (M00092)
